Selenocysteinyl-tRNA(Sec) biosynthesis in Clostridium acetireducens DSM 10703

Class: Aminoacyl-tRNA biosynthesis. Proteins placed by automatic annotation (unreviewed entries).

Sub-pathway: L-seryl-tRNA(Sec) from L-serine and tRNA(Sec)
Step 1 of 1: serine--tRNA ligase (EC 6.1.1.11). Genes: serS (CLOACE_20110, A0A1E8EWI7)
  tRNA(Ser) + L-serine + ATP = L-seryl-tRNA(Ser) + AMP + diphosphate + H(+) [RHEA:12292]
  tRNA(Sec) + L-serine + ATP = L-seryl-tRNA(Sec) + AMP + diphosphate + H(+) [RHEA:42580]
